One subsystem of EMBL GEMs Reinekea blandensis MED297, a genome-scale metabolic model of Reinekea blandensis MED297: 16 reactions and 7 genes.
The model file names no subsystems; reactions are grouped by the subsystem or pathway that their identifiers have in BiGG, VMH, KEGG or MetaCyc, so a group may be only a fragment of its pathway.

- L-Lysine + O2 -> CO2 + H+ + H2O + 5-Aminopentanamide in the cytosol. Lysine oxygenase (EC 1.13.12.2), no gene assigned.
- H2O + 5-Aminopentanamide -> 5-Aminopentanoate + Ammonia in the cytosol. APENTAMAH (EC 3.5.1.30), no gene assigned.
- 2-Oxoglutarate + 5-Aminopentanoate <-> L-Glutamate + 5-Oxopentanoate in the cytosol. 5-aminopentanoate:2-oxoglutarate aminotransferase (EC 2.6.1.48), no gene assigned.
- L-Glutamate + 2 Oxoadipate <-> 2-Oxoglutarate + L 2 Aminoadipate in the cytosol. 2 aminoadipate transaminase (EC 2.6.1.39), no gene assigned.
- 2-Oxoglutarate + D-Lysine <-> D-Glutamate + 6-Amino-2-oxohexanoate in the cytosol. D Lysine2 oxoglutarate aminotransferase, no gene assigned.
- 6-Amino-2-oxohexanoate <-> H2O + Delta1-Piperideine-2-carboxylate in the cytosol. PPD2CSPp spontaneous cyclization reaction, no gene assigned.
- H+ + NADPH + Delta1-Piperideine-2-carboxylate -> NADP+ + L-Pipecolate in the cytosol. L PipecolateNADP 2 oxidoreductase (EC 1.5.1.21), no gene assigned.
- O2 + L-Pipecolate -> H+ + Hydrogen peroxide + 2,3,4,5-Tetrahydropyridine-2-carboxylate in the cytosol. L Pipecolateoxygen 1 6 oxidoreductase (EC 1.5.3.7), no gene assigned.
- H+ + H2O + 2,3,4,5-Tetrahydropyridine-2-carboxylate <-> L 2 Aminoadipate 6 semialdehyde in the cytosol. AAPSAS (EC 1.2.1.31, 1.4.1.18), no gene assigned.
- H2O + NAD+ + L 2 Aminoadipate 6 semialdehyde -> 2 H+ + NADH + L 2 Aminoadipate in the cytosol. L-aminoadipate-semialdehyde dehydrogenase (NADH) (EC 1.2.1.31), no gene assigned.
- H2O + NAD+ + 5-Oxopentanoate -> 2 H+ + NADH + Glutarate in the cytosol. Glutarate-semialdehyde:NAD+ oxidoreductase (EC 1.2.1.20), encoded by WP_008042155.1 or WP_008045621.1 or WP_008045903.1.
- ATP + CoA + Glutarate -> ADP + Phosphate + Glutaryl-CoA in the cytosol. Glutaryl-CoA synthetase (EC 6.2.1.6), encoded by WP_008043340.1.
- FAD + H+ + Glutaryl-CoA -> Crotonoyl-CoA + CO2 + FADH2 in the cytosol. Glutaryl-CoA dehydrogenase (citosol) (EC 1.3.99.7), encoded by WP_008045550.1.
- L-Lysine <-> D-Lysine in the cytosol. Lysine racemase (EC 5.1.1.9), no gene assigned.
- H+ + 2 Oxoadipate + Lipoamide -> CO2 + S-Glutaryldihydrolipoamide in the cytosol. 2 Oxoadipatelipoamde 2 oxidoreductase decarboxylating and acceptor succinylating (EC 1.2.4.2), encoded by WP_008043337.1.
- CoA + S-Glutaryldihydrolipoamide -> Dihydrolipoamide + Glutaryl-CoA in the cytosol. Glutaryl CoAdihydrolipoamide S succinyltransferase (EC 2.3.1.61), encoded by WP_008043321.1.

Subsystem: Lysine metabolism